5-phospho-alpha-D-ribose 1-diphosphate biosynthesis in Micromonospora sediminicola

Class: Metabolic intermediate biosynthesis. Proteins placed by automatic annotation (unreviewed entries).

Sub-pathway: 5-phospho-alpha-D-ribose 1-diphosphate from D-ribose 5-phosphate (route I)
Step 1 of 1: ribose-phosphate diphosphokinase (EC 2.7.6.1). Genes: prs (GA0070622_5996, A0A1A9BIV5)
  D-ribose 5-phosphate + ATP = 5-phospho-alpha-D-ribose 1-diphosphate + AMP + H(+) [RHEA:15609]
